angiotensin II signaling pathway
Sus scrofa, Rat Genome Database Pathway Ontology annotations

Angiotensin II signaling pathways play a critical role in the control of cardiovascular and renal homeostasis. Angiotensin II pathway can also contribute to cardiovascular diseases such as hypertension, atherosclerosis and heart failure.

Identifier: PW:0000244
Parent terms: is a angiotensin signaling pathway
Child terms with annotated genes: angiotensin II signaling pathway via AT1 receptor (15); angiotensin II signaling pathway via AT2 receptor (12)
Evidence codes: ISO sequence orthology

Genes annotated directly (10):
- ACE (angiotensin I converting enzyme): ISO PMID:15638741
- AGT (angiotensinogen): ISO PMID:16141358
- AGTR1 (angiotensin II receptor type 1): ISO PMID:15590154
- AGTR2 (angiotensin II receptor type 2): ISO PMID:14657020
- CCL2 (chemokine (C-C motif) ligand 2): ISO PMID:14684844
- JAK2 (Janus kinase 2): ISO PMID:16269269
- OLR1 (oxidized low density lipoprotein receptor 1): ISO PMID:12661921
- PDPK1 (3-phosphoinositide dependent protein kinase 1): ISO PMID:14585963
- PLA2G6 (phospholipase A2 group VI): ISO PMID:17613534
- PRKCZ (protein kinase C zeta): ISO PMID:16113073

Further genes annotated to more specific terms (22):
MTUS1, ZBTB16, AGTRAP, GNA11, ARRB2, PTPN6, GNAI2, ARRB1, GNAQ, RGS2, TYK2, GNAI3, SLC9A6, ERBB3, GRK6, ARAP1, DUSP1, TIMP3, GRK2, GRK3, GRK5, CNKSR1
